One subsystem of Path2Models BMID000000142002, a genome-scale metabolic model of Staphylococcus carnosus (strain TM300): 4 reactions and 2 genes.
The model assigns no subsystems; reactions are grouped by the KEGG pathway of their KEGG reaction, so a group may be only a fragment of its pathway. Arrows are two-way because the pipeline did not curate directions.

reaction | equation | compartment | EC | gene rule | PMID
D-glyceraldehyde-3-phosphate aldose-ketose-isomerase | glycerone phosphate <-> D-glyceraldehyde 3-phosphate | intracellular | 5.3.1.1 | Sca_0426 | -
1D-myo-Inositol 3-phosphate phosphohydrolase | H2O + 1D-myo-inositol 3-phosphate(2-) <-> myo-inositol + phosphate | intracellular | 3.1.3.25 | Sca_0733 | -
1D-myo-Inositol 4-phosphate phosphohydrolase | H2O + 1D-myo-inositol 4-phosphate(2-) <-> myo-inositol + phosphate | intracellular | 3.1.3.25 | Sca_0733 | -
1D-myo-Inositol 1-phosphate phosphohydrolase | H2O + 1D-myo-inositol 1-phosphate(2-) <-> myo-inositol + phosphate | intracellular | 3.1.3.25 | Sca_0733 | -

Genes: Sca_0426, Sca_0733

Subsystem: Inositol phosphate metabolism